Organism: Actinophytocola xanthii. Proteins placed by automatic annotation (unreviewed entries).

Sub-pathway: 3,4-dihydroxybenzoate from 3-dehydroquinate
Step 2 of 2: 3-dehydroshikimate dehydratase (EC 4.2.1.118). Genes: BU204_06410 (A0A1Q8CW31)
  3-dehydroshikimate = 3,4-dihydroxybenzoate + H2O [RHEA:24848]

Pathway: 3,4-dihydroxybenzoate biosynthesis (aromatic compound metabolism) in Actinophytocola xanthii.
